Thiamine diphosphate biosynthesis in Mycolicibacterium duvalii

Class: Cofactor biosynthesis. Proteins placed by automatic annotation (unreviewed entries).

Sub-pathway: 4-amino-2-methyl-5-diphosphomethylpyrimidine from 5-amino-1-(5-phospho-D-ribosyl)imidazole
Step 2 of 3: hydroxymethylpyrimidine kinase (EC 2.7.1.49); phosphooxymethylpyrimidine kinase (EC 2.7.4.7). Genes: thiD (MDUV_38330, A0A7I7K4I1)
  4-amino-5-hydroxymethyl-2-methylpyrimidine + ATP = 4-amino-2-methyl-5-(phosphooxymethyl)pyrimidine + ADP + H(+) [RHEA:23096]
  4-amino-2-methyl-5-(phosphooxymethyl)pyrimidine + ATP = 4-amino-2-methyl-5-(diphosphooxymethyl)pyrimidine + ADP [RHEA:19893]

Sub-pathway: thiamine phosphate from 4-amino-2-methyl-5-diphosphomethylpyrimidine and 4-methyl-5-(2-phosphoethyl)-thiazole
Step 1 of 1: thiamine phosphate synthase (EC 2.5.1.3). Genes: thiE (MDUV_38480, A0A7I7K5Y6)
  2-[(2R,5Z)-2-carboxy-4-methylthiazol-5(2H)-ylidene]ethyl phosphate + 4-amino-2-methyl-5-(diphosphooxymethyl)pyrimidine + 2 H(+) = thiamine phosphate + CO2 + diphosphate [RHEA:47844]
  2-(2-carboxy-4-methylthiazol-5-yl)ethyl phosphate + 4-amino-2-methyl-5-(diphosphooxymethyl)pyrimidine + 2 H(+) = thiamine phosphate + CO2 + diphosphate [RHEA:47848]
  4-methyl-5-(2-phosphooxyethyl)-thiazole + 4-amino-2-methyl-5-(diphosphooxymethyl)pyrimidine + H(+) = thiamine phosphate + diphosphate [RHEA:22328]

Sub-pathway: thiamine diphosphate from thiamine phosphate
Step 1 of 1: thiamine-phosphate kinase (EC 2.7.4.16). Genes: thiL (MDUV_23770, A0A7I7K0A2)
  thiamine phosphate + ATP = thiamine diphosphate + ADP [RHEA:15913]

Not placed at a step:
Member: glycine oxidase (EC 1.4.3.19). Genes: thiO (MDUV_38470, A0A7I7K4H8)
  glycine + O2 + H2O = glyoxylate + H2O2 + NH4(+) [RHEA:11532]
Member: phosphomethylpyrimidine synthase (EC 4.1.99.17). Genes: thiC (MDUV_38320, A0A7I7K6C7)
  5-amino-1-(5-phospho-beta-D-ribosyl)imidazole + S-adenosyl-L-methionine = 4-amino-2-methyl-5-(phosphooxymethyl)pyrimidine + CO + 5'-deoxyadenosine + formate + L-methionine + 3 H(+) [RHEA:24840]
Member: thiazole synthase (EC 2.8.1.10). Genes: thiG (MDUV_38450, A0A7I7K4I5)
  [ThiS sulfur-carrier protein]-C-terminal-Gly-aminoethanethioate + 2-iminoacetate + 1-deoxy-D-xylulose 5-phosphate = [ThiS sulfur-carrier protein]-C-terminal Gly-Gly + 2-[(2R,5Z)-2-carboxy-4-methylthiazol-5(2H)-ylidene]ethyl phosphate + 2 H2O + H(+) [RHEA:26297]
Member: aminopyrimidine aminohydrolase (EC 3.5.99.2). Genes: MDUV_11820 (A0A7I7JZ19)
  4-amino-5-aminomethyl-2-methylpyrimidine + H2O = 4-amino-5-hydroxymethyl-2-methylpyrimidine + NH4(+) [RHEA:31799]
  thiamine + H2O = 5-(2-hydroxyethyl)-4-methylthiazole + 4-amino-5-hydroxymethyl-2-methylpyrimidine + H(+) [RHEA:17509]
